MapMan bin: Cell cycle organisation > mitosis and meiosis > chromosome segregation > kinetochore proteins > NDC80 outer kinetochore complex > component SPC25
Species: Durio zibethinus
Database: MapMan bin assignment (PLAZA 5.0)
Identifier: 13.3.2.3.2.3
Parent bin: Cell cycle organisation > mitosis and meiosis > chromosome segregation > kinetochore proteins > NDC80 outer kinetochore complex

Genes assigned to this bin (1):
- Duzib205G1820
